Amino sugar and nucleotide sugar metabolism - Echinicola marina
KEGG pathway emai00520
Organism: Echinicola marina (Prokaryotes > Bacteria > Bacteroidota > Echinicola)
Genes are placed on KEGG's reference pathway by orthology. The organism may not use every step.
Class: Metabolism > Glycan biosynthesis and metabolism

GDP-Man biosynthesis, Fru-6P => GDP-Man (module M01000, complete in this genome):
1) D-Fructose 6-phosphate <=> D-Mannose 6-phosphate. D-Mannose 6-phosphate <=> D-Fructose 6-phosphate (R00772, EC 5.3.1.8). Catalysed by mannose-1-phosphate guanylyltransferase / mannose-6-phosphate isomerase: KZP23_02850.
2) D-Mannose 6-phosphate <=> D-Mannose 1-phosphate (R01818, EC 5.4.2.8). Catalysed by phosphomannomutase: glmM (KZP23_06585).
3) D-Mannose 1-phosphate <=> GDP-mannose. GTP + D-Mannose 1-phosphate <=> Diphosphate + GDP-mannose (R00885, EC 2.7.7.13). Catalysed by mannose-1-phosphate guanylyltransferase: KZP23_00780, KZP23_21835; mannose-1-phosphate guanylyltransferase / mannose-6-phosphate isomerase: KZP23_02850.

UDP-Gal biosynthesis, Gal => UDP-Gal (module M00554, complete in this genome):
1) alpha-D-Galactose => alpha-D-Galactose 1-phosphate. ATP + alpha-D-Galactose <=> ADP + alpha-D-Galactose 1-phosphate (R01092, EC 2.7.1.6). Catalysed by galactokinase: KZP23_03780.
2) alpha-D-Galactose 1-phosphate <=> UDP-alpha-D-galactose. UDP-glucose + alpha-D-Galactose 1-phosphate <=> D-Glucose 1-phosphate + UDP-alpha-D-galactose (R00955, EC 2.7.7.12). Catalysed by UDPglucose--hexose-1-phosphate uridylyltransferase: KZP23_03775.

UDP-GlcA/GalA biosynthesis, UDP-Glc => UDP-GlcA => UDP-GalA (module M00999, complete in this genome):
1) UDP-glucose => UDP-glucuronate. UDP-glucose + H2O + 2 NAD+ <=> UDP-glucuronate + 2 NADH + 2 H+ (R00286, EC 1.1.1.22). Catalysed by UDPglucose 6-dehydrogenase: KZP23_02830, KZP23_21845.
2) UDP-glucuronate <=> UDP-D-galacturonate (R01385, EC 5.1.3.6). Catalysed by UDP-glucuronate 4-epimerase: KZP23_11690.

UDP-MurNAc biosynthesis, Fru-6P => UDP-MurNAc (module M00995, partly present):
1) D-Fructose 6-phosphate => D-Glucosamine 6-phosphate. L-Glutamine + D-Fructose 6-phosphate <=> L-Glutamate + D-Glucosamine 6-phosphate (R00768, EC 2.6.1.16). Catalysed by glutamine---fructose-6-phosphate transaminase (isomerizing): glmS (KZP23_05615), glmS (KZP23_21695).
2) D-Glucosamine 6-phosphate <=> alpha-D-Glucosamine 1-phosphate. Reaction R02060. No gene is listed for this step.
3) alpha-D-Glucosamine 1-phosphate => N-Acetyl-alpha-D-glucosamine 1-phosphate. Reaction R05332. No gene is listed for this step.
4) N-Acetyl-alpha-D-glucosamine 1-phosphate => UDP-N-acetyl-alpha-D-glucosamine. Reaction R00416. No gene is listed for this step.
5) UDP-N-acetyl-alpha-D-glucosamine => UDP-N-acetyl-3-(1-carboxyvinyl)-D-glucosamine. Phosphoenolpyruvate + UDP-N-acetyl-alpha-D-glucosamine <=> UDP-N-acetyl-3-(1-carboxyvinyl)-D-glucosamine + Orthophosphate (R00660, EC 2.5.1.7). Catalysed by UDP-N-acetylglucosamine 1-carboxyvinyltransferase: murA (KZP23_01370).
6) UDP-N-acetyl-3-(1-carboxyvinyl)-D-glucosamine => UDP-N-acetylmuramate. UDP-N-acetylmuramate + NAD+ <=> UDP-N-acetyl-3-(1-carboxyvinyl)-D-glucosamine + NADH + H+ (R03191, EC 1.3.1.98). Catalysed by UDP-N-acetylmuramate dehydrogenase: murB (KZP23_20160). Alternatively: UDP-N-acetylmuramate + NADP+ <=> UDP-N-acetyl-3-(1-carboxyvinyl)-D-glucosamine + NADPH + H+ (R03192, EC 1.3.1.98). Catalysed by UDP-N-acetylmuramate dehydrogenase: murB.

UDP-Glc biosynthesis, Glc => UDP-Glc (module M00549, partly present):
1) alpha-D-Glucose => alpha-D-Glucose 6-phosphate. ATP + alpha-D-Glucose <=> ADP + alpha-D-Glucose 6-phosphate (R01786, EC 2.7.1.2). Catalysed by glucokinase: KZP23_18625, KZP23_20855. Alternatively: Polyphosphate + alpha-D-Glucose <=> Polyphosphate + alpha-D-Glucose 6-phosphate (R02189, EC 2.7.1.63). Catalysed by polyphosphate glucokinase: KZP23_09780.
2) alpha-D-Glucose 6-phosphate <=> D-Glucose 1-phosphate. D-Glucose 1-phosphate <=> alpha-D-Glucose 6-phosphate (R00959, EC 5.4.2.2). Catalysed by phosphoglucomutase: KZP23_20135.
3) D-Glucose 1-phosphate <=> UDP-glucose. Reaction R00289. No gene is listed for this step.

Further reactions:
  1,6-Anhydro-N-acetyl-beta-muramate => N-Acetylmuramic acid 6-phosphate. ATP + 1,6-Anhydro-N-acetyl-beta-muramate + H2O <=> ADP + N-Acetylmuramic acid 6-phosphate (R12755, EC 2.7.1.170). Catalysed by anhydro-N-acetylmuramic acid kinase: KZP23_05505.
  UDP-glucuronate => UDP-D-xylose. UDP-glucuronate <=> UDP-D-xylose + CO2 (R01384, EC 4.1.1.35). Catalysed by UDP-glucuronate decarboxylase: KZP23_20200.
  UDP-glucose <=> UDP-alpha-D-galactose (R00291, EC 5.1.3.2). Catalysed by UDP-glucose 4-epimerase: galE (KZP23_04435).
  D-Glucosamine 6-phosphate => D-Fructose 6-phosphate. D-Glucosamine 6-phosphate + H2O <=> D-Fructose 6-phosphate + Ammonia (R00765, EC 3.5.99.6). Catalysed by glucosamine-6-phosphate deaminase: KZP23_14030.
  UDP-N-acetyl-alpha-D-glucosamine <=> UDP-N-acetyl-D-galactosamine (R00418, EC 5.1.3.7). Catalysed by UDP-N-acetylglucosamine/UDP-N-acetyl-alpha-D-glucosaminouronate 4-epimerase: KZP23_21840.
  UDP-N-acetyl-alpha-D-glucosamine <=> UDP-N-acetyl-D-mannosamine (R00420, EC 5.1.3.14). Catalysed by UDP-N-acetylglucosamine 2-epimerase (non-hydrolysing): wecB (KZP23_05075).
  N-Acetyl-D-glucosamine <=> N-Acetyl-D-mannosamine (R01207, EC 5.1.3.8). Catalysed by N-acylglucosamine 2-epimerase: KZP23_15215.
  Chitobiose => N-Acetyl-D-glucosamine. Chitobiose + H2O <=> 2 N-Acetyl-D-glucosamine (R00022, EC 3.2.1.52). Catalysed by hexosaminidase: KZP23_00965, KZP23_10830, KZP23_11485.
  N-Acetylmuramic acid 6-phosphate <=> N-Acetyl-D-glucosamine 6-phosphate. (R)-Lactate + N-Acetyl-D-glucosamine 6-phosphate <=> N-Acetylmuramic acid 6-phosphate + H2O (R08555, EC 4.2.1.126). Catalysed by N-acetylmuramic acid 6-phosphate etherase: murQ (KZP23_04000), murQ (KZP23_10125).
  alpha-D-Glucose 6-phosphate <=> beta-D-Fructose 6-phosphate (R02740, EC 5.3.1.9). Catalysed by glucose-6-phosphate isomerase: pgi (KZP23_21320).
  alpha-D-Glucose 6-phosphate <=> D-Fructose 6-phosphate (R13199, EC 5.3.1.9). Catalysed by glucose-6-phosphate isomerase: pgi.
  D-Glucose 1-phosphate => dTDP-glucose. dTTP + D-Glucose 1-phosphate <=> Diphosphate + dTDP-glucose (R02328, EC 2.7.7.24). Catalysed by glucose-1-phosphate thymidylyltransferase: rfbA (KZP23_11835).
  1,4-beta-D-Xylan => D-Xylose. D-Xylose + 1,4-beta-D-Xylan <=> 1,4-beta-D-Xylan + H2O (R01433, EC 3.2.1.37). Catalysed by xylan 1,4-beta-xylosidase: KZP23_22265.
  Arabinan => L-Arabinose. Arabinan + H2O <=> Arabinan + L-Arabinose (R01762, EC 3.2.1.55). Catalysed by alpha-L-arabinofuranosidase: KZP23_02490; arabinoxylan arabinofuranohydrolase: KZP23_22270.
  GDP-mannose => GDP-D-mannuronate. GDP-mannose + H2O + 2 NAD+ <=> GDP-D-mannuronate + 2 NADH + 2 H+ (R00880, EC 1.1.1.132). Catalysed by GDP-mannose 6-dehydrogenase: KZP23_20245.

Modules complete in this genome:
  UDP-Gal biosynthesis, Gal => UDP-Gal (M00554)
  UDP-GlcA/GalA biosynthesis, UDP-Glc => UDP-GlcA => UDP-GalA (M00999)
  GDP-Man biosynthesis, Fru-6P => GDP-Man (M01000)
